Piscirickettsia salmonis Psal-107

Carbohydrate-active enzymes of this genome, by CAZy family (locus or protein name [GenBank protein]).
Taxonomy ID: 1238
Lineage: cellular organisms; Bacteria; Pseudomonadati; Pseudomonadota; Gammaproteobacteria; Thiotrichales; Piscirickettsiaceae; Piscirickettsia
Glycoside Hydrolases (GH) in 12 proteins; GlycosylTransferases (GT) in 22 proteins; Carbohydrate Esterases (CE) in 2 proteins; Carbohydrate-Binding Modules (CBM) in 2 proteins

GH3
  Psal107_02013 (NagZ) [QGO80996.1]
  Psal107_00050 [QGO79093.1]
GH17
  Psal107_01918 [QGO80903.1]
GH23
  Psal107_01775 (SlT) [QGO80762.1]
GH23+CBM50+CBM50+CBM50+CBM50+CBM50
  Psal107_01696 (MltD) [QGO80683.1]
GH32
  Psal107_02143 (SacA) [QGO81126.1]
GH73
  Psal107_01123 (FlgJ) [QGO80126.1]
GH103
  Psal107_02727 (MltB) [QGO81696.1]
GHnc
  Psal107_01382 [QGO80377.1]
  Psal107_01927 [QGO80911.1]
  Psal107_01226 [QGO80223.1]
  Psal107_02444 [QGO81416.1]
GT2
  Psal107_02415 (HyaD) [QGO81387.1]
  Psal107_02416 [QGO81388.1]
  Psal107_03018 [QGO81975.1]
  Psal107_00843 (ArnC) [QGO79852.1]
  Psal107_00107 [QGO79146.1]
GT4
  Psal107_00451 (MfpsA) [QGO79481.1]
  Psal107_00454 [QGO79482.1]
  Psal107_00110 [QGO79149.1]
  Psal107_00109 [QGO79148.1]
GT9
  Psal107_02418 (RfaF) (fragment) [QGO81390.1]
  Psal107_02417 (RfaC) [QGO81389.1]
GT19
  Psal107_02360 (LpxB) [QGO81334.1]
GT28
  Psal107_00017 (MurG) [QGO79061.1]
GT30
  Psal107_02413 (WaaA) [QGO81385.1]
GT41
  Psal107_01979 [QGO80963.1]
  Psal107_01970 [QGO80954.1]
GT51
  Psal107_02986 (MrcA) [QGO81943.1]
  Psal107_02860 (MrcB) [QGO81825.1]
GT83
  Psal107_00840 (ArnT) [QGO79849.1]
GT119
  Psal107_00016 (FtsW) [QGO79060.1]
  Psal107_02728 (MrdB) [QGO81697.1]
GTnc
  Psal107_00468 (PseG) [QGO79496.1]
CE4
  Psal107_02719 [QGO81688.1]
CE11
  Psal107_00023 (LpxC) [QGO79067.1]
CBM50
  Psal107_01349 (AmiC) [QGO80344.1]